Hippo signaling pathway - fly - Acanthopagrus latus (yellowfin seabream)
KEGG pathway alat04391
Organism: Acanthopagrus latus (yellowfin seabream) (Eukaryotes > Animals > Fishes > other Teleostei)
Derived from the reference map by orthology, which does not show that the pathway is active here.
Class: Environmental Information Processing > Signal transduction

[Interactions and regulation (reference wiring, genes placed by orthology)]
  csnk1e/119013940 [CSNK1E] activates 119008035 [FAT4] by phosphorylation.
  lix1l activates 119008035 [FAT4].
  llgl2/llgl1 inhibits prkci.
  prkci indirectly activates rassf2a/rassf4a.
  rassf2a/rassf4a inhibits stk3.
  stk3 activates lats1/lats2 and mob1a/119029509 [MOB1] by phosphorylation.
  lats1/lats2 inhibits yap1/119030724 [YAP1] by phosphorylation.
  actb1/actb2/119020270 [ACTB_G1] indirectly inhibits lats1/lats2.
  rereb/rerea binds 119008035 [FAT4].
  fjx1 activates 119008035 [FAT4].
  tp63 activates stk3.
  mapk9 group (mapk9, mapk8b, mapk10, mapk8a) indirectly inhibits lats1/lats2.
  nf2a/nf2b binds wwc1.
  nf2a/nf2b activates sav1.
  wwc1 activates sav1.
  The complex of yap1/119030724 [YAP1] + tead1b group (tead1b, tead3b, tead3a, tead1a, 119025043 [TEAD]) induces expression of ccne2/ccne1/119016518 [CCNE], myca/mych/119010664 [MYC], wwc1, fjx1 and wnt1.
  limd1a/ajuba/119018610 [AJUBA] inhibits sav1 and lats1/lats2.
  llgl2/llgl1 indirectly inhibits yap1/119030724 [YAP1].
  The complex of tshz1 group (tshz1, tshz3b, tshz3a, 119005630 [TSHZ], 119022785 [TSHZ]) + yap1/119030724 [YAP1] induces expression of myca/mych/119010664 [MYC].

[Genes]
  wnt1 (119022886): wingless-type MMTV integration site family, member 1 [K03209]
  ppp2r1bb (119006316): serine/threonine-protein phosphatase 2A 65 kDa regulatory subunit A beta isoform [K03456]
  119008605: partitioning defective 3 homolog isoform X1 [K04237]
  pard3ab (119010565): par-3 family cell polarity regulator alpha, b isoform X1 [K04237]
  119006970: serine/threonine-protein phosphatase 2A 55 kDa regulatory subunit B beta isoform isoform X1 [K04354]
  ppp2r2ba (119007130): serine/threonine-protein phosphatase 2A 55 kDa regulatory subunit B beta isoform isoform X1 [K04354]
  ppp2r2aa (119019321): serine/threonine-protein phosphatase 2A 55 kDa regulatory subunit B alpha isoform [K04354]
  ppp2r2ca (119029120): protein phosphatase 2, regulatory subunit B, gamma a [K04354]
  ppp2r2ab (119029583): serine/threonine-protein phosphatase 2A 55 kDa regulatory subunit B alpha isoform isoform X1 [K04354]
  ppp2r2d (119033426): serine/threonine-protein phosphatase 2A 55 kDa regulatory subunit B delta isoform [K04354]
  myca (119008730): transcriptional regulator Myc-A [K04377]
  119010664: transcriptional regulator Myc-like isoform X1 [K04377]
  mych (119021652): myelocytomatosis oncogene homolog [K04377]
  119007217: serine/threonine-protein phosphatase 2A catalytic subunit alpha isoform-like [K04382; EC 3.1.3.16]
  119019185: serine/threonine-protein phosphatase 2A catalytic subunit beta isoform [K04382; EC 3.1.3.16]
  ppp2cab (119031471): serine/threonine-protein phosphatase 2A catalytic subunit alpha isoform [K04382; EC 3.1.3.16]
  stk3 (119017120): serine/threonine-protein kinase 3 [K04412]
  mapk9 (119007321): mitogen-activated protein kinase 9 isoform X1 [K04440; EC 2.7.11.24]
  mapk8b (119009619): mitogen-activated protein kinase 8 isoform X1 [K04440; EC 2.7.11.24]
  mapk10 (119030334): mitogen-activated protein kinase 10 isoform X1 [K04440; EC 2.7.11.24]
  mapk8a (119033738): mitogen-activated protein kinase 8 isoform X1 [K04440; EC 2.7.11.24]
  smad1 (119029643): mothers against decapentaplegic homolog 1 [K04676]
  rereb (119021274): arginine-glutamic acid dipeptide repeats protein isoform X1 [K05628]
  rerea (119022661): arginine-glutamic acid dipeptide repeats protein isoform X1 [K05628]
  actb1 (119009432): actin, cytoplasmic 1 [K05692]
  actb2 (119013388): actin, cytoplasmic 2 [K05692]
  119020270: actin, non-muscle 6.2 isoform X1 [K05692]
  prkci (119011356): protein kinase C iota type [K06069; EC 2.7.11.13]
  pals1a (119004286): MAGUK p55 subfamily member 5-A [K06091]
  pals1b (119012695): MAGUK p55 subfamily member 5b isoform X1 [K06091]
  pard6gb (119017445): par-6 family cell polarity regulator gamma b isoform X1 [K06093]
  pard6b (119022307): partitioning defective 6 homolog beta [K06093]
  pard6a (119024952): partitioning defective 6 homolog alpha isoform X1 [K06093]
  llgl2 (119010430): lethal(2) giant larvae protein [K06094]
  llgl1 (119013914): lethal(2) giant larvae protein [K06094]
  119027375: multiple PDZ domain protein [K06095]
  si:dkey-92j12.5 (119029275): multiple PDZ domain protein [K06095]
  ccne2 (119006026): G1/S-specific cyclin-E2 [K06626]
  119016518: G1\/S-specific cyclin-E2-like [K06626]
  ccne1 (119018548): G1/S-specific cyclin-E1 [K06626]
  ywhae1 (119031051): tyrosine 3-monooxygenase/tryptophan 5-monooxygenase activation protein, epsilon polypeptide 1 [K06630]
  119031508: 14-3-3 protein epsilon [K06630]
  mob1a (119019936): MOB kinase activator 1 [K06685]
  119029509: MOB kinase activator 1 [K06685]
  lats1 (119012550): serine/threonine-protein kinase LATS1 [K08791; EC 2.7.11.1]
  lats2 (119025808): serine/threonine-protein kinase LATS2 [K08791; EC 2.7.11.1]
  csnk1e (119010427): casein kinase I [K08960; EC 2.7.11.1]
  119013940: casein kinase I [K08960; EC 2.7.11.1]
  119005630: teashirt homolog 1-like [K09236]
  tshz1 (119016934): teashirt homolog 1 [K09236]
  tshz3b (119018514): teashirt homolog 3b [K09236]
  119022785: teashirt homolog 2 isoform X1 [K09236]
  tshz3a (119024983): teashirt homolog 3 [K09236]
  tead1b (119017802): transcriptional enhancer factor TEF-1 isoform X1 [K09448]
  tead3b (119020555): TEA domain family member 3 b [K09448]
  tead3a (119022412): transcriptional enhancer factor TEF-5 isoform X1 [K09448]
  tead1a (119024896): transcriptional enhancer factor TEF-1a [K09448]
  119025043: transcriptional enhancer factor TEF-3-like isoform X1 [K09448]
  rassf2a (119019923): Ras association domain-containing protein 2/4 [K09851]
  rassf4a (119033991): Ras association domain-containing protein 2/4 [K09851]
  tp63 (119028246): tumor protein 63 isoform X1 [K10149]
  119010645: discs large homolog 1-like protein isoform X1 [K12076]
  119028594: disks large homolog 1-like isoform X1 [K12076]
  scrib (119008669): protein scribble [K16175]
  119004647: 14-3-3 protein gamma-like [K16197]
  119005875: 14-3-3 protein beta/alpha-A-like [K16197]
  119015104: 14-3-3 protein beta/alpha-A-like [K16197]
  ywhaba (119020881): 14-3-3 protein beta/alpha-A [K16197]
  119023623: 14-3-3 protein beta/alpha-1-like [K16197]
  119008035: LOW QUALITY PROTEIN: uncharacterized protein LOC119008035 [K16669]
  lix1l (119017242): LIX1-like protein [K16673]
  fjx1 (119023884): four-jointed box protein 1 [K16674]
  119004747: palmitoyltransferase ZDHHC14-like isoform X1 [K16675; EC 2.3.1.225]
  zdhhc18a (119006595): palmitoyltransferase ZDHHC18a isoform X1 [K16675; EC 2.3.1.225]
  zdhhc14 (119012769): palmitoyltransferase ZDHHC14 isoform X1 [K16675; EC 2.3.1.225]
  119016687: palmitoyltransferase ZDHHC18-like [K16675; EC 2.3.1.225]
  119028226: lipoma-preferred partner [K16676]
  limd1a (119005723): Wilms tumor protein 1-interacting protein [K16682]
  119018610: Wilms tumor protein 1-interacting protein homolog [K16682]
  ajuba (119027153): LIM domain-containing protein ajuba [K16682]
  nf2a (119018983): neurofibromin 2a (merlin) [K16684]
  nf2b (119031330): neurofibromin 2b (merlin) [K16684]
  wwc1 (119030906): protein KIBRA [K16685]
  sav1 (119004558): scaffold protein salvador [K16686]
  yap1 (119009494): transcriptional coactivator YAP1 [K16687]
  119030724: transcriptional coactivator YAP1 [K16687]
  119010106: discs large protein 5 [K24050]
  dlg5a (119033172): discs large protein 5 [K24050]
